Triacylglycerol biosynthesis in Planoprotostelium fungivorum

Class: Glycerolipid metabolism. Proteins placed by automatic annotation (unreviewed entries).

Member: diacylglycerol O-acyltransferase (EC 2.3.1.20); long-chain-alcohol O-fatty-acyltransferase (EC 2.3.1.75). Genes: PROFUN_04108 (A0A2P6NJJ6)
  an acyl-CoA + a 1,2-diacyl-sn-glycerol = a triacyl-sn-glycerol + CoA [RHEA:10868]
  a long chain fatty alcohol + a fatty acyl-CoA = a long-chain alcohol wax ester + CoA [RHEA:38443]
